L-methionine biosynthesis via de novo pathway in Nonomuraea longispora

Class: Amino-acid biosynthesis. Proteins placed by automatic annotation (unreviewed entries).

Sub-pathway: L-homoserine from L-aspartate
Step 1 of 3: aspartate kinase (EC 2.7.2.4). Genes: E1267_34155 (A0A4R4MYW3)
  L-aspartate + ATP = 4-phospho-L-aspartate + ADP [RHEA:23776]
Step 3 of 3: homoserine dehydrogenase (EC 1.1.1.3). Genes: E1267_19935 (A0A4R4NAS1)
  L-homoserine + NAD(+) = L-aspartate 4-semialdehyde + NADH + H(+) [RHEA:15757]
  L-homoserine + NADP(+) = L-aspartate 4-semialdehyde + NADPH + H(+) [RHEA:15761]

Sub-pathway: L-methionine from L-homocysteine (MetE route)
Step 1 of 1: 5-methyltetrahydropteroyltriglutamate--homocysteine S-methyltransferase (EC 2.1.1.14). Genes: metE (E1267_11300, A0A4R4NHP7)
  5-methyltetrahydropteroyltri-L-glutamate + L-homocysteine = tetrahydropteroyltri-L-glutamate + L-methionine [RHEA:21196]

Sub-pathway: L-methionine from L-homocysteine (MetH route)
Step 1 of 1: methionine synthase (EC 2.1.1.13). Genes: metH (E1267_42445, A0A4R4MGM6)
  (6S)-5-methyl-5,6,7,8-tetrahydrofolate + L-homocysteine = (6S)-5,6,7,8-tetrahydrofolate + L-methionine [RHEA:11172]

Not placed at a step:
Other members. Genes: metE (E1267_27805, A0A4R4N2P0)
